Organism: Gottschalkia purinilytica. Proteins placed by automatic annotation (unreviewed entries).

Sub-pathway: D-ribose 5-phosphate from beta-D-ribopyranose
Step 2 of 2: ribokinase (EC 2.7.1.15). Genes: rbsK (CLPU_2c01910, A0A0L0WE43)
  D-ribose + ATP = D-ribose 5-phosphate + ADP + H(+) [RHEA:13697]

Pathway: D-ribose degradation (carbohydrate metabolism) in Gottschalkia purinilytica.
